Organism: Prasinoderma coloniale
Source: MapMan bin assignment (PLAZA 5.0)

Genes assigned to this bin (1):
- PRCOL_00006634

MapMan bin: Protein biosynthesis > ribosome biogenesis > large ribosomal subunit (LSU) > LSU processome > pre-60S ribosomal subunit nuclear export > export factor (MRT4)
Identifier: 17.1.2.2.2.6
Parent bin: Protein biosynthesis > ribosome biogenesis > large ribosomal subunit (LSU) > LSU processome > pre-60S ribosomal subunit nuclear export
